L-tryptophan degradation via kynurenine pathway in Arenimonas terrae

Class: Amino-acid degradation. Proteins placed by automatic annotation (unreviewed entries).

Sub-pathway: L-kynurenine from L-tryptophan
Step 1 of 2: tryptophan 2,3-dioxygenase (EC 1.13.11.11). Genes: kynA (E1B00_11130, A0A5C4RSD2)
  L-tryptophan + O2 = N-formyl-L-kynurenine [RHEA:24536]
